One subsystem of EMBL GEMs Aquifex aeolicus VF5, a genome-scale metabolic model of Aquifex aeolicus VF5: 8 reactions and 6 genes.
The model file names no subsystems; reactions are grouped by the subsystem or pathway that their identifiers have in BiGG, VMH, KEGG or MetaCyc, so a group may be only a fragment of its pathway.

- (R)-2,3-Dihydroxy-3-methylpentanoate -> H2O + R 2 Oxo 3 methylpentanoate in the cytosol. Dihydroxy acid dehydratase  2 3 dihydroxy 3 methylpentanoate, encoded by NP_213570.1.
- H2O + L-Isoleucine + NAD+ <-> H+ + NADH + Ammonium + R 2 Oxo 3 methylpentanoate in the cytosol. Isoleucine dehydrogenase (EC 1.4.1.20, 1.4.1.9), no gene assigned.
- L-Glutamine + 5-[(5-phospho-1-deoxyribulos-1-ylamino)methylideneamino]-1-(5-phosphoribosyl)imidazole-4-carboxamide -> 5-Amino-1-(5-Phospho-D-ribosyl)imidazole-4-carboxamide + D-erythro-1-(Imidazol-4-yl)glycerol 3-phosphate + L-Glutamate + 2 H+ in the cytosol. Imidazole glycerol 3 phosphate synthase (EC 2.4.2.-, 4.1.3.-, 4.3.2.), encoded by NP_213127.1.
- D-erythro-1-(Imidazol-4-yl)glycerol 3-phosphate + H+ -> H2O + 3-(Imidazol-4-yl)-2-oxopropyl phosphate in the cytosol. Imidazoleglycerol phosphate dehydratase (EC 4.2.1.19), encoded by NP_213015.1.
- L-Glutamate + 3-(Imidazol-4-yl)-2-oxopropyl phosphate -> 2-Oxoglutarate + H+ + L-Histidinol phosphate in the cytosol. Histidinol phosphate transaminase (EC 2.6.1.9), encoded by NP_214426.1.
- N2-Acetyl-L-ornithine + L-Glutamate <-> N-Acetyl-L-glutamate + L Ornithine in the cytosol. Ornithine transacetylase (EC 2.3.1.35), encoded by NP_213663.1.
- Carbamoyl phosphate + L Ornithine <-> L-Citrulline + H+ + Phosphate in the cytosol. Ornithine carbamoyltransferase (EC 2.1.3.3), encoded by NP_214173.1.
- L-Aspartate + 2-keto-4-methylthiobutyrate -> L-Methionine + Oxaloacetate in the cytosol. 2 keto 4 methylthiobutyrate transamination, no gene assigned.

Genes: NP_213570.1, NP_214426.1, NP_213127.1, NP_213015.1, NP_214173.1, NP_213663.1

Subsystem: Amino acids and related molecules